Glycerophospholipid metabolism in Actinopolyspora alba

Class: Membrane lipid metabolism. Proteins placed by automatic annotation (unreviewed entries).

Member: glycerol-3-phosphate dehydrogenase [NAD(P)(+)] (EC 1.1.1.94); glycerol-3-phosphate dehydrogenase (NAD(+)) (EC 1.1.1.8). Genes: gpsA (SAMN04487819_11564, A0A1I2B4I8)
  sn-glycerol 3-phosphate + NAD(+) = dihydroxyacetone phosphate + NADH + H(+) [RHEA:11092]
  sn-glycerol 3-phosphate + NADP(+) = dihydroxyacetone phosphate + NADPH + H(+) [RHEA:11096]
